Glycine biosynthesis in Lutibacter oceani

Class: Amino-acid biosynthesis. Proteins placed by automatic annotation (unreviewed entries).

Sub-pathway: glycine from L-serine
Step 1 of 1: glycine hydroxymethyltransferase (EC 2.1.2.1). Genes: glyA (BX611_1329, A0A3D9RZ63)
  (6R)-5,10-methylene-5,6,7,8-tetrahydrofolate + glycine + H2O = (6S)-5,6,7,8-tetrahydrofolate + L-serine [RHEA:15481]
